Organism: Mycobacterium vicinigordonae. Proteins placed by automatic annotation (unreviewed entries).

Member: glucose-1-phosphate adenylyltransferase (EC 2.7.7.27). Genes: glgC (H0P51_21375, A0A7D6E6F1)
  alpha-D-glucose 1-phosphate + ATP + H(+) = ADP-alpha-D-glucose + diphosphate [RHEA:12120]
Member: maltokinase (EC 2.7.1.175). Genes: H0P51_01680 (A0A7D6DZX6)
  D-maltose + ATP = alpha-maltose 1-phosphate + ADP + H(+) [RHEA:31915]
Member: starch synthase (maltosyl-transferring) (EC 2.4.99.16). Genes: glgE (H0P51_20300, A0A7D6E312)
  alpha-maltose 1-phosphate + [(1->4)-alpha-D-glucosyl](n) = [(1->4)-alpha-D-glucosyl](n+2) + phosphate [RHEA:42692]
Other members. Genes: glgB (H0P51_20305, A0A7D6E3M0)

Pathway: glycogen biosynthesis (glycan biosynthesis) in Mycobacterium vicinigordonae.
